Propanoate degradation in Paraburkholderia dinghuensis

Class: Organic acid metabolism. Proteins placed by automatic annotation (unreviewed entries).

Member: aconitate hydratase (EC 4.2.1.3); 2-methylcitrate dehydratase (EC 4.2.1.79). Genes: D1Y85_25235 (A0A3N6MV80)
  citrate = D-threo-isocitrate [RHEA:10336]
  (2S,3S)-2-methylcitrate = 2-methyl-cis-aconitate + H2O [RHEA:17725]
Member: aconitate hydratase (EC 4.2.1.3); 2-methylisocitrate dehydratase (EC 4.2.1.99). Genes: acnB (D1Y85_23115, A0A3N6MCU3)
  citrate = D-threo-isocitrate [RHEA:10336]
  (2S,3R)-3-hydroxybutane-1,2,3-tricarboxylate = 2-methyl-cis-aconitate + H2O [RHEA:17941]
Member: methylisocitrate lyase (EC 4.1.3.30). Genes: prpB (D1Y85_03345, A0A3N6MY54)
  (2S,3R)-3-hydroxybutane-1,2,3-tricarboxylate = pyruvate + succinate [RHEA:16809]
